# Carbapenem biosynthesis - Apibacter sp. B2966
KEGG pathway apib00332
Organism: Apibacter sp. B2966 (Prokaryotes > Bacteria > Bacteroidota > Apibacter)
Projected from a reference pathway through KEGG orthologs, so not all of it need apply to this organism.
Class: Metabolism > Biosynthesis of other secondary metabolites

[Reactions]
- L-Glutamate => L-Glutamyl 5-phosphate. ATP + L-Glutamate <=> ADP + L-Glutamyl 5-phosphate (R00239, EC 2.7.2.11). Catalysed by glutamate 5-kinase: proB (G8C43_00205).
- L-Glutamyl 5-phosphate => L-Glutamate 5-semialdehyde. L-Glutamate 5-semialdehyde + Orthophosphate + NADP+ <=> L-Glutamyl 5-phosphate + NADPH + H+ (R03313, EC 1.2.1.41). Catalysed by glutamate-5-semialdehyde dehydrogenase: G8C43_00200.
